Organism: Lanius ludovicianus. Proteins placed by automatic annotation (unreviewed entries).

Sub-pathway: (R)-noradrenaline from dopamine
Step 1 of 1: dopamine beta-monooxygenase (EC 1.14.17.1). Genes: Dbh (LANLUD_R09869, A0A7K5S902)
  dopamine + 2 L-ascorbate + O2 = (R)-noradrenaline + 2 monodehydro-L-ascorbate radical + H2O [RHEA:19117]

Pathway: (R)-noradrenaline biosynthesis (catecholamine biosynthesis) in Lanius ludovicianus.
